Fatty acid biosynthesis in Corynebacterium haematomassiliense

Class: Lipid metabolism. Proteins placed by automatic annotation (unreviewed entries).

Member: biotin carboxylase (EC 6.3.4.14). Genes: accB (H0193_11395, A0A7W2ECV4)
  N(6)-biotinyl-L-lysyl-[protein] + hydrogencarbonate + ATP = N(6)-carboxybiotinyl-L-lysyl-[protein] + ADP + phosphate + H(+) [RHEA:13501]
